Organism: Punica granatum
Source: MapMan bin assignment (PLAZA 5.0)

Genes assigned to this bin (1):
- PGR031G1255

MapMan bin: RNA processing > organelle machinery > plastidial mRNA stabilisation > ribonucleoprotein (CP33b)
Identifier: 16.11.2.4
Parent bin: RNA processing > organelle machinery > plastidial mRNA stabilisation
